5-phospho-alpha-D-ribose 1-diphosphate biosynthesis in Legionella quinlivanii

Class: Metabolic intermediate biosynthesis. Proteins placed by automatic annotation (unreviewed entries).

Sub-pathway: 5-phospho-alpha-D-ribose 1-diphosphate from D-ribose 5-phosphate (route I)
Step 1 of 1: ribose-phosphate diphosphokinase (EC 2.7.6.1). Genes: prs (Lqui_1123, A0A0W0Y5L9)
  D-ribose 5-phosphate + ATP = 5-phospho-alpha-D-ribose 1-diphosphate + AMP + H(+) [RHEA:15609]

Not placed at a step:
Member: phosphopentomutase (EC 5.4.2.7). Genes: deoB (Lqui_1763, A0A0W0Y1C9)
  alpha-D-ribose 1-phosphate = D-ribose 5-phosphate [RHEA:18793]
  2-deoxy-alpha-D-ribose 1-phosphate = 2-deoxy-D-ribose 5-phosphate [RHEA:27658]
